Riboflavin metabolism - Frigoriglobus tundricola
KEGG pathway ftj00740
Organism: Frigoriglobus tundricola (Prokaryotes > Bacteria > Planctomycetota > Frigoriglobus)
The steps and any description are KEGG's general ones. This genome's genes are matched to them by orthology.
Class: Metabolism > Metabolism of cofactors and vitamins

## Riboflavin biosynthesis, plants and bacteria, GTP => riboflavin/FMN/FAD (module M00125, partly present)
(1) GTP => 2,5-Diamino-6-(5-phospho-D-ribosylamino)pyrimidin-4(3H)-one. GTP + 4 H2O <=> Formate + 2,5-Diamino-6-(5-phospho-D-ribosylamino)pyrimidin-4(3H)-one + 2 Orthophosphate (R00425, EC 3.5.4.25). Catalysed by 3,4-dihydroxy 2-butanone 4-phosphate synthase / GTP cyclohydrolase II: FTUN_5913.
(2) 2,5-Diamino-6-(5-phospho-D-ribosylamino)pyrimidin-4(3H)-one => 5-Amino-6-(5'-phosphoribosylamino)uracil. 2,5-Diamino-6-(5-phospho-D-ribosylamino)pyrimidin-4(3H)-one + H2O <=> 5-Amino-6-(5'-phosphoribosylamino)uracil + Ammonia (R03459, EC 3.5.4.26). Catalysed by diaminohydroxyphosphoribosylaminopyrimidine deaminase / 5-amino-6-(5-phosphoribosylamino)uracil reductase: FTUN_2639.
(3) 5-Amino-6-(5'-phosphoribosylamino)uracil => 5-Amino-6-(5'-phospho-D-ribitylamino)uracil. 5-Amino-6-(5'-phospho-D-ribitylamino)uracil + NADP+ <=> 5-Amino-6-(5'-phosphoribosylamino)uracil + NADPH + H+ (R03458, EC 1.1.1.193). Catalysed by diaminohydroxyphosphoribosylaminopyrimidine deaminase / 5-amino-6-(5-phosphoribosylamino)uracil reductase: FTUN_2639.
(4) 5-Amino-6-(5'-phospho-D-ribitylamino)uracil => 5-Amino-6-(1-D-ribitylamino)uracil. Reaction R07280. No gene is listed for this step.
(5) New starting compound: D-Ribulose 5-phosphate => L-3,4-Dihydroxybutan-2-one 4-phosphate. D-Ribulose 5-phosphate <=> L-3,4-Dihydroxybutan-2-one 4-phosphate + Formate (R07281, EC 4.1.99.12). Catalysed by 3,4-dihydroxy 2-butanone 4-phosphate synthase / GTP cyclohydrolase II: FTUN_5913.
(6) 5-Amino-6-(1-D-ribitylamino)uracil + L-3,4-Dihydroxybutan-2-one 4-phosphate => 6,7-Dimethyl-8-(D-ribityl)lumazine. 5-Amino-6-(1-D-ribitylamino)uracil + L-3,4-Dihydroxybutan-2-one 4-phosphate <=> 6,7-Dimethyl-8-(D-ribityl)lumazine + 2 H2O + Orthophosphate (R04457, EC 2.5.1.78). Catalysed by 6,7-dimethyl-8-ribityllumazine synthase: FTUN_1626.
(7) 6,7-Dimethyl-8-(D-ribityl)lumazine => Riboflavin. 2 6,7-Dimethyl-8-(D-ribityl)lumazine <=> Riboflavin + 5-Amino-6-(1-D-ribitylamino)uracil (R00066, EC 2.5.1.9). Catalysed by riboflavin synthase: FTUN_5196.
(8) Riboflavin => FMN. ATP + Riboflavin <=> ADP + FMN (R00549, EC 2.7.1.26). Catalysed by riboflavin kinase / FMN adenylyltransferase: FTUN_5420.
(9) FMN => FAD. ATP + FMN <=> Diphosphate + FAD (R00161, EC 2.7.7.2). Catalysed by riboflavin kinase / FMN adenylyltransferase: FTUN_5420.

## Further reactions
- Dimethylallyl phosphate + Reduced FMN => Prenylated FMNH2. Dimethylallyl phosphate + Reduced FMN <=> Prenylated FMNH2 + Orthophosphate (R11225, EC 2.5.1.129). Catalysed by flavin prenyltransferase: FTUN_5873.
- Dimethylallyl diphosphate => Dimethylallyl phosphate. Dimethylallyl diphosphate + H2O <=> Dimethylallyl phosphate + Orthophosphate (R12896, EC 3.6.1.-). Catalysed by ADP-ribose diphosphatase: FTUN_0262.
